# Tp57577_TGAC_v2_gene27816 targets

Organism: Trifolium pratense
Source: PlantRegMap
Method: promoter motif matches that lie in conserved elements or pass the FunTFBS conservation filter

Targets with a functional binding site (FunTFBS) (351):
Tp57577_TGAC_v2_gene19799, Tp57577_TGAC_v2_gene33386, Tp57577_TGAC_v2_gene16353, Tp57577_TGAC_v2_gene31181, Tp57577_TGAC_v2_gene6211, Tp57577_TGAC_v2_gene40294, Tp57577_TGAC_v2_gene27005, Tp57577_TGAC_v2_gene22093, Tp57577_TGAC_v2_gene6176, Tp57577_TGAC_v2_gene32914, Tp57577_TGAC_v2_gene12829, Tp57577_TGAC_v2_gene32534, Tp57577_TGAC_v2_gene1727, Tp57577_TGAC_v2_gene9348, Tp57577_TGAC_v2_gene25688, Tp57577_TGAC_v2_gene1941, Tp57577_TGAC_v2_gene35646, Tp57577_TGAC_v2_gene21611, Tp57577_TGAC_v2_gene28157, Tp57577_TGAC_v2_gene23358, Tp57577_TGAC_v2_gene38108, Tp57577_TGAC_v2_gene2959, Tp57577_TGAC_v2_gene34668, Tp57577_TGAC_v2_gene31759, Tp57577_TGAC_v2_gene17049,
Tp57577_TGAC_v2_gene38578, Tp57577_TGAC_v2_gene38873, Tp57577_TGAC_v2_gene36983, Tp57577_TGAC_v2_gene28553, Tp57577_TGAC_v2_gene32380, Tp57577_TGAC_v2_gene8618, Tp57577_TGAC_v2_gene17593, Tp57577_TGAC_v2_gene12786, Tp57577_TGAC_v2_gene37424, Tp57577_TGAC_v2_gene11293, Tp57577_TGAC_v2_gene27732, Tp57577_TGAC_v2_gene37410, Tp57577_TGAC_v2_gene25338, Tp57577_TGAC_v2_gene11742, Tp57577_TGAC_v2_gene711, Tp57577_TGAC_v2_gene37143, Tp57577_TGAC_v2_gene23671, Tp57577_TGAC_v2_gene6199, Tp57577_TGAC_v2_gene14594, Tp57577_TGAC_v2_gene2969, Tp57577_TGAC_v2_gene11140, Tp57577_TGAC_v2_gene2408, Tp57577_TGAC_v2_gene29990, Tp57577_TGAC_v2_gene10770, Tp57577_TGAC_v2_gene26659,
Tp57577_TGAC_v2_gene38742, Tp57577_TGAC_v2_gene23002, Tp57577_TGAC_v2_gene32436, Tp57577_TGAC_v2_gene11737, Tp57577_TGAC_v2_gene19062, Tp57577_TGAC_v2_gene13947, Tp57577_TGAC_v2_gene32136, Tp57577_TGAC_v2_gene16659, Tp57577_TGAC_v2_gene14864, Tp57577_TGAC_v2_gene13988, Tp57577_TGAC_v2_gene2415, Tp57577_TGAC_v2_gene38793, Tp57577_TGAC_v2_gene38932, Tp57577_TGAC_v2_gene24931, Tp57577_TGAC_v2_gene18695, Tp57577_TGAC_v2_gene31608, Tp57577_TGAC_v2_gene5612, Tp57577_TGAC_v2_gene10755, Tp57577_TGAC_v2_gene22866, Tp57577_TGAC_v2_gene8165, Tp57577_TGAC_v2_gene18405, Tp57577_TGAC_v2_gene2221, Tp57577_TGAC_v2_gene2499, Tp57577_TGAC_v2_gene13504, Tp57577_TGAC_v2_gene23491,
Tp57577_TGAC_v2_gene13913, Tp57577_TGAC_v2_gene4116, Tp57577_TGAC_v2_gene33578, Tp57577_TGAC_v2_gene6029, Tp57577_TGAC_v2_gene37174, Tp57577_TGAC_v2_gene23758, Tp57577_TGAC_v2_gene30485, Tp57577_TGAC_v2_gene3418, Tp57577_TGAC_v2_gene5760, Tp57577_TGAC_v2_gene32351, Tp57577_TGAC_v2_gene17683, Tp57577_TGAC_v2_gene34718, Tp57577_TGAC_v2_gene17870, Tp57577_TGAC_v2_gene28869, Tp57577_TGAC_v2_gene29823, Tp57577_TGAC_v2_gene23284, Tp57577_TGAC_v2_gene9778, Tp57577_TGAC_v2_gene37944, Tp57577_TGAC_v2_gene18550, Tp57577_TGAC_v2_gene26639, Tp57577_TGAC_v2_gene18862, Tp57577_TGAC_v2_gene28002, Tp57577_TGAC_v2_gene33370, Tp57577_TGAC_v2_gene29748, Tp57577_TGAC_v2_gene33573,
Tp57577_TGAC_v2_gene26708, Tp57577_TGAC_v2_gene19223, Tp57577_TGAC_v2_gene17258, Tp57577_TGAC_v2_gene17458, Tp57577_TGAC_v2_gene35204, Tp57577_TGAC_v2_gene29096, Tp57577_TGAC_v2_gene30730, Tp57577_TGAC_v2_gene3462, Tp57577_TGAC_v2_gene29171, Tp57577_TGAC_v2_gene2755, Tp57577_TGAC_v2_gene5570, Tp57577_TGAC_v2_gene5645, Tp57577_TGAC_v2_gene11275, Tp57577_TGAC_v2_gene4797, Tp57577_TGAC_v2_gene25459, Tp57577_TGAC_v2_gene15335, Tp57577_TGAC_v2_gene32663, Tp57577_TGAC_v2_gene16813, Tp57577_TGAC_v2_gene13971, Tp57577_TGAC_v2_gene10389, Tp57577_TGAC_v2_gene36731, Tp57577_TGAC_v2_gene34860, Tp57577_TGAC_v2_gene28442, Tp57577_TGAC_v2_gene27971, Tp57577_TGAC_v2_gene28381,
Tp57577_TGAC_v2_gene31021, Tp57577_TGAC_v2_gene29559, Tp57577_TGAC_v2_gene25359, Tp57577_TGAC_v2_gene18406, Tp57577_TGAC_v2_gene36963, Tp57577_TGAC_v2_gene23070, Tp57577_TGAC_v2_gene5349, Tp57577_TGAC_v2_gene16532, Tp57577_TGAC_v2_gene29764, Tp57577_TGAC_v2_gene28965, Tp57577_TGAC_v2_gene13851, Tp57577_TGAC_v2_gene22575, Tp57577_TGAC_v2_gene4877, Tp57577_TGAC_v2_gene14707, Tp57577_TGAC_v2_gene11874, Tp57577_TGAC_v2_gene25869, Tp57577_TGAC_v2_gene6711, Tp57577_TGAC_v2_gene33342, Tp57577_TGAC_v2_gene16673, Tp57577_TGAC_v2_gene33867, Tp57577_TGAC_v2_gene15555, Tp57577_TGAC_v2_gene15544, Tp57577_TGAC_v2_gene6751, Tp57577_TGAC_v2_gene29541, Tp57577_TGAC_v2_gene25321,
Tp57577_TGAC_v2_gene25967, Tp57577_TGAC_v2_gene21919, Tp57577_TGAC_v2_gene17779, Tp57577_TGAC_v2_gene19395, Tp57577_TGAC_v2_gene30859, Tp57577_TGAC_v2_gene30162, Tp57577_TGAC_v2_gene26069, Tp57577_TGAC_v2_gene26657, Tp57577_TGAC_v2_gene17558, Tp57577_TGAC_v2_gene20961, Tp57577_TGAC_v2_gene31954, Tp57577_TGAC_v2_gene33648, Tp57577_TGAC_v2_gene21747, Tp57577_TGAC_v2_gene37153, Tp57577_TGAC_v2_gene4608, Tp57577_TGAC_v2_gene10624, Tp57577_TGAC_v2_gene9412, Tp57577_TGAC_v2_gene2613, Tp57577_TGAC_v2_gene4313, Tp57577_TGAC_v2_gene33406, Tp57577_TGAC_v2_gene16028, Tp57577_TGAC_v2_gene27945, Tp57577_TGAC_v2_gene4672, Tp57577_TGAC_v2_gene35159, Tp57577_TGAC_v2_gene12610,
Tp57577_TGAC_v2_gene2089, Tp57577_TGAC_v2_gene14531, Tp57577_TGAC_v2_gene31850, Tp57577_TGAC_v2_gene10321, Tp57577_TGAC_v2_gene15484, Tp57577_TGAC_v2_gene39015, Tp57577_TGAC_v2_gene6163, Tp57577_TGAC_v2_gene9827, Tp57577_TGAC_v2_gene2218, Tp57577_TGAC_v2_gene22340, Tp57577_TGAC_v2_gene32564, Tp57577_TGAC_v2_gene10548, Tp57577_TGAC_v2_gene14749, Tp57577_TGAC_v2_gene15561, Tp57577_TGAC_v2_gene21136, Tp57577_TGAC_v2_gene37729, Tp57577_TGAC_v2_gene26673, Tp57577_TGAC_v2_gene23163, Tp57577_TGAC_v2_gene25923, Tp57577_TGAC_v2_gene33950, Tp57577_TGAC_v2_gene31710, Tp57577_TGAC_v2_gene4055, Tp57577_TGAC_v2_gene24858, Tp57577_TGAC_v2_gene4387, Tp57577_TGAC_v2_gene5453,
Tp57577_TGAC_v2_gene7505, Tp57577_TGAC_v2_gene28995, Tp57577_TGAC_v2_gene13732, Tp57577_TGAC_v2_gene14217, Tp57577_TGAC_v2_gene6869, Tp57577_TGAC_v2_gene4595, Tp57577_TGAC_v2_gene24058, Tp57577_TGAC_v2_gene19209, Tp57577_TGAC_v2_gene34827, Tp57577_TGAC_v2_gene12920, Tp57577_TGAC_v2_gene24113, Tp57577_TGAC_v2_gene16662, Tp57577_TGAC_v2_gene19531, Tp57577_TGAC_v2_gene18556, Tp57577_TGAC_v2_gene26074, Tp57577_TGAC_v2_gene39083, Tp57577_TGAC_v2_gene5323, Tp57577_TGAC_v2_gene1544, Tp57577_TGAC_v2_gene36894, Tp57577_TGAC_v2_gene29448, Tp57577_TGAC_v2_gene14001, Tp57577_TGAC_v2_gene5800, Tp57577_TGAC_v2_gene35923, Tp57577_TGAC_v2_gene20984, Tp57577_TGAC_v2_gene1136,
Tp57577_TGAC_v2_gene16108, Tp57577_TGAC_v2_gene37788, Tp57577_TGAC_v2_gene5282, Tp57577_TGAC_v2_gene9842, Tp57577_TGAC_v2_gene11591, Tp57577_TGAC_v2_gene35678, Tp57577_TGAC_v2_gene32360, Tp57577_TGAC_v2_gene11581, Tp57577_TGAC_v2_gene27105, Tp57577_TGAC_v2_gene28055, Tp57577_TGAC_v2_gene11728, Tp57577_TGAC_v2_gene13089, Tp57577_TGAC_v2_gene5900, Tp57577_TGAC_v2_gene8824, Tp57577_TGAC_v2_gene36728, Tp57577_TGAC_v2_gene5871, Tp57577_TGAC_v2_gene15802, Tp57577_TGAC_v2_gene22881, Tp57577_TGAC_v2_gene22806, Tp57577_TGAC_v2_gene10034, Tp57577_TGAC_v2_gene21238, Tp57577_TGAC_v2_gene15543, Tp57577_TGAC_v2_gene18514, Tp57577_TGAC_v2_gene17480, Tp57577_TGAC_v2_gene36450,
Tp57577_TGAC_v2_gene10427, Tp57577_TGAC_v2_gene5950, Tp57577_TGAC_v2_gene18307, Tp57577_TGAC_v2_gene5719, Tp57577_TGAC_v2_gene26161, Tp57577_TGAC_v2_gene11794, Tp57577_TGAC_v2_gene14051, Tp57577_TGAC_v2_gene5962, Tp57577_TGAC_v2_gene16617, Tp57577_TGAC_v2_gene27919, Tp57577_TGAC_v2_gene37865, Tp57577_TGAC_v2_gene22400, Tp57577_TGAC_v2_gene18731, Tp57577_TGAC_v2_gene10330, Tp57577_TGAC_v2_gene13652, Tp57577_TGAC_v2_gene37192, Tp57577_TGAC_v2_gene25044, Tp57577_TGAC_v2_gene4317, Tp57577_TGAC_v2_gene28388, Tp57577_TGAC_v2_gene6948, Tp57577_TGAC_v2_gene22278, Tp57577_TGAC_v2_gene10571, Tp57577_TGAC_v2_gene16206, Tp57577_TGAC_v2_gene7812, Tp57577_TGAC_v2_gene1797,
Tp57577_TGAC_v2_gene26241, Tp57577_TGAC_v2_gene31800, Tp57577_TGAC_v2_gene13373, Tp57577_TGAC_v2_gene18868, Tp57577_TGAC_v2_gene30165, Tp57577_TGAC_v2_gene11658, Tp57577_TGAC_v2_gene15619, Tp57577_TGAC_v2_gene29335, Tp57577_TGAC_v2_gene40182, Tp57577_TGAC_v2_gene4681, Tp57577_TGAC_v2_gene6550, Tp57577_TGAC_v2_gene7587, Tp57577_TGAC_v2_gene38750, Tp57577_TGAC_v2_gene32335, Tp57577_TGAC_v2_gene9552, Tp57577_TGAC_v2_gene31610, Tp57577_TGAC_v2_gene2935, Tp57577_TGAC_v2_gene3113, Tp57577_TGAC_v2_gene24189, Tp57577_TGAC_v2_gene710, Tp57577_TGAC_v2_gene5678, Tp57577_TGAC_v2_gene6490, Tp57577_TGAC_v2_gene1813, Tp57577_TGAC_v2_gene36399, Tp57577_TGAC_v2_gene10217,
Tp57577_TGAC_v2_gene18855, Tp57577_TGAC_v2_gene6749, Tp57577_TGAC_v2_gene31904, Tp57577_TGAC_v2_gene38148, Tp57577_TGAC_v2_gene17904, Tp57577_TGAC_v2_gene8610, Tp57577_TGAC_v2_gene2061, Tp57577_TGAC_v2_gene22576, Tp57577_TGAC_v2_gene31540, Tp57577_TGAC_v2_gene5252, Tp57577_TGAC_v2_gene29468, Tp57577_TGAC_v2_gene13694, Tp57577_TGAC_v2_gene34068, Tp57577_TGAC_v2_gene23748, Tp57577_TGAC_v2_gene38533, Tp57577_TGAC_v2_gene31776, Tp57577_TGAC_v2_gene29432, Tp57577_TGAC_v2_gene410, Tp57577_TGAC_v2_gene4607, Tp57577_TGAC_v2_gene33769, Tp57577_TGAC_v2_gene37532, Tp57577_TGAC_v2_gene18161, Tp57577_TGAC_v2_gene17572, Tp57577_TGAC_v2_gene4900, Tp57577_TGAC_v2_gene13132,
Tp57577_TGAC_v2_gene5477, Tp57577_TGAC_v2_gene3658, Tp57577_TGAC_v2_gene26231, Tp57577_TGAC_v2_gene22366, Tp57577_TGAC_v2_gene11771, Tp57577_TGAC_v2_gene9908, Tp57577_TGAC_v2_gene2074, Tp57577_TGAC_v2_gene16202, Tp57577_TGAC_v2_gene14111, Tp57577_TGAC_v2_gene21619, Tp57577_TGAC_v2_gene14159, Tp57577_TGAC_v2_gene37949, Tp57577_TGAC_v2_gene1024, Tp57577_TGAC_v2_gene21691, Tp57577_TGAC_v2_gene23443, Tp57577_TGAC_v2_gene3286, Tp57577_TGAC_v2_gene5707, Tp57577_TGAC_v2_gene5412, Tp57577_TGAC_v2_gene18562, Tp57577_TGAC_v2_gene39590, Tp57577_TGAC_v2_gene25473, Tp57577_TGAC_v2_gene33943, Tp57577_TGAC_v2_gene15592, Tp57577_TGAC_v2_gene39105, Tp57577_TGAC_v2_gene18022,
Tp57577_TGAC_v2_gene3240

Targets with a motif in a conserved element (323):
Tp57577_TGAC_v2_gene39188, Tp57577_TGAC_v2_gene13312, Tp57577_TGAC_v2_gene11749, Tp57577_TGAC_v2_gene39752, Tp57577_TGAC_v2_gene24257, Tp57577_TGAC_v2_gene7746, Tp57577_TGAC_v2_gene2929, Tp57577_TGAC_v2_gene8473, Tp57577_TGAC_v2_gene24109, Tp57577_TGAC_v2_gene17397, Tp57577_TGAC_v2_gene2654, Tp57577_TGAC_v2_gene24003, Tp57577_TGAC_v2_gene25035, Tp57577_TGAC_v2_gene24486, Tp57577_TGAC_v2_gene26568, Tp57577_TGAC_v2_gene34088, Tp57577_TGAC_v2_gene11942, Tp57577_TGAC_v2_gene24535, Tp57577_TGAC_v2_gene1779, Tp57577_TGAC_v2_gene30290, Tp57577_TGAC_v2_gene2842, Tp57577_TGAC_v2_gene40297, Tp57577_TGAC_v2_gene24380, Tp57577_TGAC_v2_gene24539, Tp57577_TGAC_v2_gene3825,
Tp57577_TGAC_v2_gene2522, Tp57577_TGAC_v2_gene38493, Tp57577_TGAC_v2_gene20987, Tp57577_TGAC_v2_gene6909, Tp57577_TGAC_v2_gene20986, Tp57577_TGAC_v2_gene33615, Tp57577_TGAC_v2_gene8819, Tp57577_TGAC_v2_gene37870, Tp57577_TGAC_v2_gene37759, Tp57577_TGAC_v2_gene29200, Tp57577_TGAC_v2_gene37166, Tp57577_TGAC_v2_gene24047, Tp57577_TGAC_v2_gene6224, Tp57577_TGAC_v2_gene38641, Tp57577_TGAC_v2_gene765, Tp57577_TGAC_v2_gene18754, Tp57577_TGAC_v2_gene21001, Tp57577_TGAC_v2_gene25015, Tp57577_TGAC_v2_gene31594, Tp57577_TGAC_v2_gene36037, Tp57577_TGAC_v2_gene12051, Tp57577_TGAC_v2_gene2962, Tp57577_TGAC_v2_gene33391, Tp57577_TGAC_v2_gene15668, Tp57577_TGAC_v2_gene30002,
Tp57577_TGAC_v2_gene37415, Tp57577_TGAC_v2_gene2925, Tp57577_TGAC_v2_gene12403, Tp57577_TGAC_v2_gene14269, Tp57577_TGAC_v2_gene6109, Tp57577_TGAC_v2_gene18814, Tp57577_TGAC_v2_gene8092, Tp57577_TGAC_v2_gene25116, Tp57577_TGAC_v2_gene26328, Tp57577_TGAC_v2_gene26140, Tp57577_TGAC_v2_gene23320, Tp57577_TGAC_v2_gene28118, Tp57577_TGAC_v2_gene790, Tp57577_TGAC_v2_gene18141, Tp57577_TGAC_v2_gene18560, Tp57577_TGAC_v2_gene18132, Tp57577_TGAC_v2_gene14814, Tp57577_TGAC_v2_gene8906, Tp57577_TGAC_v2_gene8627, Tp57577_TGAC_v2_gene19720, Tp57577_TGAC_v2_gene25827, Tp57577_TGAC_v2_gene8760, Tp57577_TGAC_v2_gene18180, Tp57577_TGAC_v2_gene36279, Tp57577_TGAC_v2_gene17210,
Tp57577_TGAC_v2_gene21343, Tp57577_TGAC_v2_gene38544, Tp57577_TGAC_v2_gene22743, Tp57577_TGAC_v2_gene19280, Tp57577_TGAC_v2_gene11249, Tp57577_TGAC_v2_gene38023, Tp57577_TGAC_v2_gene27935, Tp57577_TGAC_v2_gene2445, Tp57577_TGAC_v2_gene6823, Tp57577_TGAC_v2_gene23404, Tp57577_TGAC_v2_gene6476, Tp57577_TGAC_v2_gene5270, Tp57577_TGAC_v2_gene13863, Tp57577_TGAC_v2_gene8725, Tp57577_TGAC_v2_gene24161, Tp57577_TGAC_v2_gene12592, Tp57577_TGAC_v2_gene28535, Tp57577_TGAC_v2_gene28155, Tp57577_TGAC_v2_gene7830, Tp57577_TGAC_v2_gene32672, Tp57577_TGAC_v2_gene36724, Tp57577_TGAC_v2_gene5874, Tp57577_TGAC_v2_gene8023, Tp57577_TGAC_v2_gene30568, Tp57577_TGAC_v2_gene37745,
Tp57577_TGAC_v2_gene26276, Tp57577_TGAC_v2_gene26645, Tp57577_TGAC_v2_gene3122, Tp57577_TGAC_v2_gene11600, Tp57577_TGAC_v2_gene1551, Tp57577_TGAC_v2_gene28276, Tp57577_TGAC_v2_gene1418, Tp57577_TGAC_v2_gene23555, Tp57577_TGAC_v2_gene18719, Tp57577_TGAC_v2_gene6582, Tp57577_TGAC_v2_gene28552, Tp57577_TGAC_v2_gene22304, Tp57577_TGAC_v2_gene9116, Tp57577_TGAC_v2_gene38729, Tp57577_TGAC_v2_gene38895, Tp57577_TGAC_v2_gene12172, Tp57577_TGAC_v2_gene30480, Tp57577_TGAC_v2_gene2265, Tp57577_TGAC_v2_gene30144, Tp57577_TGAC_v2_gene37230, Tp57577_TGAC_v2_gene2551, Tp57577_TGAC_v2_gene37503, Tp57577_TGAC_v2_gene10656, Tp57577_TGAC_v2_gene1906, Tp57577_TGAC_v2_gene13872,
Tp57577_TGAC_v2_gene30584, Tp57577_TGAC_v2_gene29742, Tp57577_TGAC_v2_gene31543, Tp57577_TGAC_v2_gene27754, Tp57577_TGAC_v2_gene6917, Tp57577_TGAC_v2_gene26678, Tp57577_TGAC_v2_gene14501, Tp57577_TGAC_v2_gene23282, Tp57577_TGAC_v2_gene16630, Tp57577_TGAC_v2_gene19570, Tp57577_TGAC_v2_gene5532, Tp57577_TGAC_v2_gene16357, Tp57577_TGAC_v2_gene5927, Tp57577_TGAC_v2_gene29351, Tp57577_TGAC_v2_gene25069, Tp57577_TGAC_v2_gene8592, Tp57577_TGAC_v2_gene27331, Tp57577_TGAC_v2_gene32694, Tp57577_TGAC_v2_gene34145, Tp57577_TGAC_v2_gene37939, Tp57577_TGAC_v2_gene21005, Tp57577_TGAC_v2_gene30736, Tp57577_TGAC_v2_gene34568, Tp57577_TGAC_v2_gene35035, Tp57577_TGAC_v2_gene792,
Tp57577_TGAC_v2_gene30395, Tp57577_TGAC_v2_gene21163, Tp57577_TGAC_v2_gene26953, Tp57577_TGAC_v2_gene8763, Tp57577_TGAC_v2_gene6913, Tp57577_TGAC_v2_gene6971, Tp57577_TGAC_v2_gene38262, Tp57577_TGAC_v2_gene13738, Tp57577_TGAC_v2_gene15959, Tp57577_TGAC_v2_gene21336, Tp57577_TGAC_v2_gene28279, Tp57577_TGAC_v2_gene32212, Tp57577_TGAC_v2_gene4908, Tp57577_TGAC_v2_gene21603, Tp57577_TGAC_v2_gene21287, Tp57577_TGAC_v2_gene11348, Tp57577_TGAC_v2_gene32956, Tp57577_TGAC_v2_gene27335, Tp57577_TGAC_v2_gene21565, Tp57577_TGAC_v2_gene22896, Tp57577_TGAC_v2_gene39567, Tp57577_TGAC_v2_gene29177, Tp57577_TGAC_v2_gene5075, Tp57577_TGAC_v2_gene6111, Tp57577_TGAC_v2_gene16932,
Tp57577_TGAC_v2_gene6776, Tp57577_TGAC_v2_gene13698, Tp57577_TGAC_v2_gene3603, Tp57577_TGAC_v2_gene28249, Tp57577_TGAC_v2_gene12600, Tp57577_TGAC_v2_gene8732, Tp57577_TGAC_v2_gene29259, Tp57577_TGAC_v2_gene35269, Tp57577_TGAC_v2_gene33911, Tp57577_TGAC_v2_gene32099, Tp57577_TGAC_v2_gene12932, Tp57577_TGAC_v2_gene3779, Tp57577_TGAC_v2_gene2960, Tp57577_TGAC_v2_gene34153, Tp57577_TGAC_v2_gene10490, Tp57577_TGAC_v2_gene17809, Tp57577_TGAC_v2_gene21457, Tp57577_TGAC_v2_gene33652, Tp57577_TGAC_v2_gene6051, Tp57577_TGAC_v2_gene35321, Tp57577_TGAC_v2_gene31969, Tp57577_TGAC_v2_gene31296, Tp57577_TGAC_v2_gene2629, Tp57577_TGAC_v2_gene14875, Tp57577_TGAC_v2_gene39572,
Tp57577_TGAC_v2_gene25089, Tp57577_TGAC_v2_gene1446, Tp57577_TGAC_v2_gene22851, Tp57577_TGAC_v2_gene28435, Tp57577_TGAC_v2_gene28835, Tp57577_TGAC_v2_gene5273, Tp57577_TGAC_v2_gene24361, Tp57577_TGAC_v2_gene13399, Tp57577_TGAC_v2_gene15928, Tp57577_TGAC_v2_gene12965, Tp57577_TGAC_v2_gene11582, Tp57577_TGAC_v2_gene17259, Tp57577_TGAC_v2_gene35780, Tp57577_TGAC_v2_gene1855, Tp57577_TGAC_v2_gene3042, Tp57577_TGAC_v2_gene16259, Tp57577_TGAC_v2_gene1788, Tp57577_TGAC_v2_gene20040, Tp57577_TGAC_v2_gene26413, Tp57577_TGAC_v2_gene27232, Tp57577_TGAC_v2_gene37496, Tp57577_TGAC_v2_gene11873, Tp57577_TGAC_v2_gene32848, Tp57577_TGAC_v2_gene1857, Tp57577_TGAC_v2_gene29065,
Tp57577_TGAC_v2_gene23684, Tp57577_TGAC_v2_gene2067, Tp57577_TGAC_v2_gene29706, Tp57577_TGAC_v2_gene21362, Tp57577_TGAC_v2_gene27325, Tp57577_TGAC_v2_gene6364, Tp57577_TGAC_v2_gene3373, Tp57577_TGAC_v2_gene35517, Tp57577_TGAC_v2_gene21384, Tp57577_TGAC_v2_gene6017, Tp57577_TGAC_v2_gene8391, Tp57577_TGAC_v2_gene11248, Tp57577_TGAC_v2_gene18342, Tp57577_TGAC_v2_gene17765, Tp57577_TGAC_v2_gene14026, Tp57577_TGAC_v2_gene16261, Tp57577_TGAC_v2_gene15274, Tp57577_TGAC_v2_gene17008, Tp57577_TGAC_v2_gene6747, Tp57577_TGAC_v2_gene11493, Tp57577_TGAC_v2_gene13449, Tp57577_TGAC_v2_gene9721, Tp57577_TGAC_v2_gene18217, Tp57577_TGAC_v2_gene32269, Tp57577_TGAC_v2_gene26962,
Tp57577_TGAC_v2_gene15529, Tp57577_TGAC_v2_gene4083, Tp57577_TGAC_v2_gene8038, Tp57577_TGAC_v2_gene33224, Tp57577_TGAC_v2_gene24174, Tp57577_TGAC_v2_gene7542, Tp57577_TGAC_v2_gene30543, Tp57577_TGAC_v2_gene18135, Tp57577_TGAC_v2_gene37241, Tp57577_TGAC_v2_gene6532, Tp57577_TGAC_v2_gene14748, Tp57577_TGAC_v2_gene8322, Tp57577_TGAC_v2_gene30943, Tp57577_TGAC_v2_gene24098, Tp57577_TGAC_v2_gene18676, Tp57577_TGAC_v2_gene9453, Tp57577_TGAC_v2_gene12905, Tp57577_TGAC_v2_gene36629, Tp57577_TGAC_v2_gene25518, Tp57577_TGAC_v2_gene25444, Tp57577_TGAC_v2_gene32110, Tp57577_TGAC_v2_gene1778, Tp57577_TGAC_v2_gene12082, Tp57577_TGAC_v2_gene18615, Tp57577_TGAC_v2_gene15155,
Tp57577_TGAC_v2_gene31474, Tp57577_TGAC_v2_gene28536, Tp57577_TGAC_v2_gene22664, Tp57577_TGAC_v2_gene21579, Tp57577_TGAC_v2_gene3053, Tp57577_TGAC_v2_gene35381, Tp57577_TGAC_v2_gene3657, Tp57577_TGAC_v2_gene33172, Tp57577_TGAC_v2_gene6923, Tp57577_TGAC_v2_gene11257, Tp57577_TGAC_v2_gene20170, Tp57577_TGAC_v2_gene33671, Tp57577_TGAC_v2_gene34732, Tp57577_TGAC_v2_gene7495, Tp57577_TGAC_v2_gene26537, Tp57577_TGAC_v2_gene6290, Tp57577_TGAC_v2_gene26058, Tp57577_TGAC_v2_gene25840, Tp57577_TGAC_v2_gene5992, Tp57577_TGAC_v2_gene28159, Tp57577_TGAC_v2_gene31168, Tp57577_TGAC_v2_gene32852, Tp57577_TGAC_v2_gene26295, Tp57577_TGAC_v2_gene21357, Tp57577_TGAC_v2_gene17429,
Tp57577_TGAC_v2_gene14192, Tp57577_TGAC_v2_gene34714, Tp57577_TGAC_v2_gene34042, Tp57577_TGAC_v2_gene16717, Tp57577_TGAC_v2_gene33315, Tp57577_TGAC_v2_gene35444, Tp57577_TGAC_v2_gene10682, Tp57577_TGAC_v2_gene4758, Tp57577_TGAC_v2_gene13891, Tp57577_TGAC_v2_gene31879, Tp57577_TGAC_v2_gene23871, Tp57577_TGAC_v2_gene6715, Tp57577_TGAC_v2_gene35621, Tp57577_TGAC_v2_gene17500, Tp57577_TGAC_v2_gene23570, Tp57577_TGAC_v2_gene7642, Tp57577_TGAC_v2_gene4031, Tp57577_TGAC_v2_gene34072, Tp57577_TGAC_v2_gene4786, Tp57577_TGAC_v2_gene22569, Tp57577_TGAC_v2_gene37432, Tp57577_TGAC_v2_gene32210, Tp57577_TGAC_v2_gene2026
